Selenocysteinyl-tRNA(Sec) biosynthesis in Lampropedia puyangensis

Class: Aminoacyl-tRNA biosynthesis. Proteins placed by automatic annotation (unreviewed entries).

Sub-pathway: L-seryl-tRNA(Sec) from L-serine and tRNA(Sec)
Step 1 of 1: serine--tRNA ligase (EC 6.1.1.11). Genes: serS (E9531_14000, A0A4S8EV88)
  tRNA(Sec) + L-serine + ATP = L-seryl-tRNA(Sec) + AMP + diphosphate + H(+) [RHEA:42580]
  tRNA(Ser) + L-serine + ATP = L-seryl-tRNA(Ser) + AMP + diphosphate + H(+) [RHEA:12292]

Sub-pathway: selenocysteinyl-tRNA(Sec) from L-seryl-tRNA(Sec) (bacterial route)
Step 1 of 1: L-seryl-tRNA(Sec) selenium transferase (EC 2.9.1.1). Genes: selA (E9531_03845, A0A4S8FAK4)
  L-seryl-tRNA(Sec) + selenophosphate + H(+) = L-selenocysteinyl-tRNA(Sec) + phosphate [RHEA:22728]
